Organism: Calamus simplicifolius
Source: MapMan bin assignment (PLAZA 5.0)

Cofactor (9):
CALSI_Maker00002154, CALSI_Maker00002156, CALSI_Maker00003709, CALSI_Maker00019871, CALSI_Maker00020588, CALSI_Maker00021436, CALSI_Maker00023935, CALSI_Maker00036742, CALSI_Maker00042428

Cofactor (2):
CALSI_Maker00006844, CALSI_Maker00022246

Cofactor (1):
CALSI_Maker00002637

Cofactor (1):
CALSI_Maker00008120

Cofactor (1):
CALSI_Maker00040452

MapMan bin: Cytoskeleton organisation > actin and tubulin folding > post-CCT Tubulin folding pathway > TFC tubulin folding cofactors
Identifier: 20.3.3.1
Parent bin: Cytoskeleton organisation > actin and tubulin folding > post-CCT Tubulin folding pathway
Child terms with annotated genes: Cytoskeleton organisation > actin and tubulin folding > post-CCT Tubulin folding pathway > TFC tubulin folding cofactors > cofactor (TFC-A) (9); Cytoskeleton organisation > actin and tubulin folding > post-CCT Tubulin folding pathway > TFC tubulin folding cofactors > cofactor (TFC-B) (2); Cytoskeleton organisation > actin and tubulin folding > post-CCT Tubulin folding pathway > TFC tubulin folding cofactors > cofactor (TFC-C) (1); Cytoskeleton organisation > actin and tubulin folding > post-CCT Tubulin folding pathway > TFC tubulin folding cofactors > cofactor (TFC-D) (1); Cytoskeleton organisation > actin and tubulin folding > post-CCT Tubulin folding pathway > TFC tubulin folding cofactors > cofactor (TFC-E) (1)
